Galactose metabolism in Streptobacillus moniliformis DSM 12112
Subsystem of EMBL GEMs Streptobacillus moniliformis DSM 12112, a genome-scale metabolic model of Streptobacillus moniliformis DSM 12112. It holds 3 reactions and 2 genes.
The model file names no subsystems; reactions are grouped by the subsystem or pathway that their identifiers have in BiGG, VMH, KEGG or MetaCyc, so a group may be only a fragment of its pathway.

1. 6-phospho-beta-galactosidase
   H2O + Lactose-6-phosphate -> D-Glucose + D-Galactose 6-phosphate  (cytosol)
   Genes: SMON_RS00995 [WP_012858247_1]

2. Galactose-6-phosphate isomerase
   D-Galactose 6-phosphate <-> D-Tagatose 6-phosphate  (cytosol)

3. Galactose 1 phosphate uridylyltransferase, EC 2.7.7.64
   Alpha-D-Galactose 1-phosphate + H+ + UTP <-> Diphosphate + UDPgalactose  (cytosol)
   Genes: SMON_RS01650 [WP_012858364_1]